Organism: Lawsonia intracellularis N343, genome GCF_000331715.1 (Thermodesulfobacteriota); 2 of 4 orthologous groups of one pathway present.

- SerA, Phosphoglycerate dehydrogenase (COG0111; EC 1.1.1.95): LAW_RS03680 (WP_011526754.1, 302 aa)
  (2R)-3-phosphoglycerate + NAD(+) = 3-phosphooxypyruvate + NADH + H(+)
- GlyA, Glycine/serine hydroxymethyltransferase (COG0112; EC 2.1.2.1): LAW_RS00880 (WP_011526241.1, 412 aa)
  (6R)-5,10-methylene-5,6,7,8-tetrahydrofolate + glycine + H2O = (6S)-5,6,7,8-tetrahydrofolate + L-serine
Not found in this genome: SerC (COG1932), SerB (COG0560)

Pathway or system: Serine biosynthesis.
